Hexose metabolism in Acetobacter orleanensis

Class: Carbohydrate metabolism. Proteins placed by automatic annotation (unreviewed entries).

Member: aldose 1-epimerase (EC 5.1.3.3). Genes: galM (AOR01nite_08020, A0A4Y3TND4)
  alpha-D-glucose = beta-D-glucose [RHEA:10264]
